Type VI secretion system in Bradyrhizobium japonicum USDA 6

Genome GCF_000284375.1 (Alphaproteobacteria); 14 of 25 orthologous groups present.

- TssA, Type VI secretion system cap component TssA/VasJ/EvfE, contains ImpA_N domain (COG3515): BJ6T_RS16100 (WP_141378909.1, 446 aa)
- TssB, Type VI secretion system sheath component TssB/VipA/Hcp2 (COG3516): BJ6T_RS16095 (WP_028156839.1, 175 aa)
- TssC, Type VI secretion system sheath component TssC/VipB (COG3517): BJ6T_RS16090 (WP_014493490.1, 500 aa)
- TssD, Type VI secretion system tube protein TssD/Hcp (COG3157): BJ6T_RS16085 (WP_014493489.1, 161 aa)
- TssE, Type VI secretion system baseplate component TssE (COG3518): BJ6T_RS16080 (WP_014493488.1, 182 aa)
- TssF, Type VI secretion system baseplate component TssF/VasA (COG3519): BJ6T_RS16075 (WP_014493487.1, 655 aa)
- TssG, Type VI secretion system baseplate component TssG (COG3520): BJ6T_RS16070 (WP_028169999.1, 354 aa)
- TssI, Type VI secretion system spike component VgrG/TssI (COG3501): BJ6T_RS16105 (WP_014493493.1, 622 aa)
- TssK, Type VI secretion system baseplate component TssK/ImpJ/VasE (COG3522): BJ6T_RS16120 (WP_014493496.1, 445 aa)
- TssL, Type VI secretion system membrane component TssL/VasF/DotU (COG3455): BJ6T_RS16125 (WP_014493497.1, 508 aa)
- TssM, Type VI secretion system membrane component TssM/ImcF/VasK (COG3523): BJ6T_RS16130 (WP_014493498.1, 1178 aa)
- Fha1, Type VI secretion system component, contains N-terminal FHA domain (COG3456): BJ6T_RS16115 (WP_014493495.1, 452 aa)
- TagF, Type VI secretion system regulator TagF/ImpM/SciT (COG3913): BJ6T_RS16135 (WP_225894844.1, 238 aa)
- TagO, Type VI secretion system-associated protein TagO/VasI/EvfG (COG6040): BJ6T_RS30515 (WP_028169628.1, 206 aa)
Not found in this genome: TssJ (COG3521), TssN (COG6047), TssO (COG6048), PAAR (COG4104), TagJ (COG4455), Tai4 (COG6045), Tsi6 (COG6042), Tsi6 (COG6043), TsiV (COG6046), Tae4 (COG6044), VasL (COG6041)
